Arginine and proline metabolism - Treponema paraluiscuniculi Cuniculi A
KEGG pathway tpl00330
Organism: Treponema paraluiscuniculi Cuniculi A (Prokaryotes > Bacteria > Spirochaetota > Treponema)
Projected from a reference pathway through KEGG orthologs, so not all of it need apply to this organism.
Class: Metabolism > Amino acid metabolism

[Proline biosynthesis, glutamate => proline (module M00015, complete in this genome)]
1) L-Glutamate => L-Glutamyl 5-phosphate. ATP + L-Glutamate <=> ADP + L-Glutamyl 5-phosphate (R00239, EC 2.7.2.11). Catalysed by glutamate 5-kinase: proB (TPCCA_0351).
2) L-Glutamyl 5-phosphate => L-Glutamate 5-semialdehyde. L-Glutamate 5-semialdehyde + Orthophosphate + NADP+ <=> L-Glutamyl 5-phosphate + NADPH + H+ (R03313, EC 1.2.1.41). Catalysed by glutamate-5-semialdehyde dehydrogenase: proA (TPCCA_0350).
3) L-Glutamate 5-semialdehyde <=> (S)-1-Pyrroline-5-carboxylate. L-Glutamate 5-semialdehyde <=> (S)-1-Pyrroline-5-carboxylate + H2O (R03314). Non-enzymatic.
4) (S)-1-Pyrroline-5-carboxylate <=> L-Proline. L-Proline + NADP+ <=> (S)-1-Pyrroline-5-carboxylate + NADPH + H+ (R01251, EC 1.5.1.2). Catalysed by pyrroline-5-carboxylate reductase: proC (TPCCA_0797).

[Further reactions]
(S)-1-Pyrroline-5-carboxylate <=> L-Proline. L-Proline + NAD+ <=> (S)-1-Pyrroline-5-carboxylate + NADH + H+ (R01248, EC 1.5.1.2). Catalysed by pyrroline-5-carboxylate reductase: proC.
L-1-Pyrroline-3-hydroxy-5-carboxylate => Hydroxyproline. Hydroxyproline + NAD+ <=> L-1-Pyrroline-3-hydroxy-5-carboxylate + NADH + H+ (R03291, EC 1.5.1.2). Catalysed by pyrroline-5-carboxylate reductase: proC.
L-1-Pyrroline-3-hydroxy-5-carboxylate => Hydroxyproline. Hydroxyproline + NADP+ <=> L-1-Pyrroline-3-hydroxy-5-carboxylate + NADPH + H+ (R03293, EC 1.5.1.2). Catalysed by pyrroline-5-carboxylate reductase: proC.
L-erythro-4-Hydroxyglutamate => (4R)-4-Hydroxy-2-oxoglutarate. L-erythro-4-Hydroxyglutamate + 2-Oxoglutarate <=> (4R)-4-Hydroxy-2-oxoglutarate + L-Glutamate (R05052, EC 2.6.1.1). Catalysed by aspartate aminotransferase: TPCCA_0223.

[Modules complete in this genome]
Proline biosynthesis, glutamate => proline (M00015)
